Pathway: Biosynthesis of various plant secondary metabolites - Hymenobacter canadensis
KEGG pathway hcw00999
Organism: Hymenobacter canadensis (Prokaryotes > Bacteria > Bacteroidota > Hymenobacter)
The steps and any description are KEGG's general ones. This genome's genes are matched to them by orthology.
Class: Metabolism > Biosynthesis of other secondary metabolites

Reactions
* L-Methionine => S-Adenosyl-L-methionine. Orthophosphate + Diphosphate + S-Adenosyl-L-methionine <=> ATP + L-Methionine + H2O (R00177, EC 2.5.1.6). Catalysed by S-adenosylmethionine synthetase: metK (O3303_12490).
* cis-beta-D-Glucosyl-2-hydroxycinnamate => cis-2-Hydroxycinnamate. cis-beta-D-Glucosyl-2-hydroxycinnamate + H2O <=> cis-2-Hydroxycinnamate + D-Glucose (R04998, EC 3.2.1.21). Catalysed by beta-glucosidase: bglX (O3303_13660), bglX (O3303_13880), O3303_08560; beta-glucosidase: O3303_07065.
